A KEGG organism pathway
Organism: Chlamydia pneumoniae TW-183 (Prokaryotes > Bacteria > Chlamydiota > Chlamydia)
Derived from the reference map by orthology, which does not show that the pathway is active here.

## Reactions
- 4-Hydroxybenzoate + all-trans-Polyprenyl diphosphate => 4-Hydroxy-3-polyprenylbenzoate. all-trans-Polyprenyl diphosphate + 4-Hydroxybenzoate <=> 4-Hydroxy-3-polyprenylbenzoate + Diphosphate (R05000, EC 2.5.1.39). Catalysed by 4-hydroxybenzoate polyprenyltransferase: CpB0272.
- 2-Methoxy-6-all-trans-polyprenyl-1,4-benzoquinol => 5-Methoxy-2-methyl-3-(all-trans-polyprenyl)benzene-1,4-diol. S-Adenosyl-L-methionine + 2-Methoxy-6-all-trans-polyprenyl-1,4-benzoquinol <=> S-Adenosyl-L-homocysteine + 5-Methoxy-2-methyl-3-(all-trans-polyprenyl)benzene-1,4-diol (R09737, EC 2.1.1.201). Catalysed by demethylmenaquinone methyltransferase / 2-methoxy-6-polyprenyl-1,4-benzoquinol methylase: ubiE (CpB0536).
- Demethylmenaquinol => Menaquinol. Demethylmenaquinol + S-Adenosyl-L-methionine <=> Menaquinol + S-Adenosyl-L-homocysteine (R09736, EC 2.1.1.163). Catalysed by demethylmenaquinone methyltransferase / 2-methoxy-6-polyprenyl-1,4-benzoquinol methylase: ubiE.
- 4-Hydroxy-3-polyprenylbenzoate => 2-Polyprenylphenol. 2-Polyprenylphenol + CO2 <=> 4-Hydroxy-3-polyprenylbenzoate (R04985, EC 4.1.1.98). Catalysed by flavin prenyltransferase: CpB0271.
- 3-[(1-Carboxyvinyl)oxy]benzoate => 6-Amino-6-deoxyfutalosine. S-Adenosyl-L-methionine + 3-[(1-Carboxyvinyl)oxy]benzoate + H2O <=> 6-Amino-6-deoxyfutalosine + L-Methionine + HCO3- (R10667, EC 2.5.1.120). Catalysed by aminodeoxyfutalosine synthase: CpB0534.
- Dehypoxanthine futalosine => Cyclic dehypoxanthine futalosine. Dehypoxanthine futalosine + S-Adenosyl-L-methionine <=> Cyclic dehypoxanthine futalosine + 5'-Deoxyadenosine + L-Methionine (R08588, EC 1.21.98.1). Catalysed by cyclic dehypoxanthinyl futalosine synthase: CpB0942.
- 2-Polyprenyl-6-methoxy-1,4-benzoquinone + S-Adenosyl-L-methionine <=> 2-Polyprenyl-3-methyl-6-methoxy-1,4-benzoquinone + S-Adenosyl-L-homocysteine (R08774). Catalysed by demethylmenaquinone methyltransferase / 2-methoxy-6-polyprenyl-1,4-benzoquinol methylase: ubiE.

## Compounds on the reference map, across all species
L-Tyrosine; 4-Hydroxybenzoate; p-Coumaroyl-CoA; Chorismate; Geranyl diphosphate; Geranylgeranyl diphosphate; Ubiquinone; trans-Cinnamate; Homogentisate; 4-Coumarate; Menaquinone; Isochorismate; 3-(4-Hydroxyphenyl)pyruvate; all-trans-Hexaprenyl diphosphate; Ubiquinone-9; Phylloquinone; alpha-Tocopherol; gamma-Tocopherol; 2-Succinylbenzoate; 4-Hydroxybenzoyl-CoA; 2-Succinylbenzoyl-CoA; Phylloquinol; 1,4-Dihydroxy-2-naphthoate; 3-(4-Hydroxyphenyl)lactate; 3-Nonaprenyl-4-hydroxybenzoate; 4-(beta-D-Glucosyloxy)benzoate; all-trans-Nonaprenyl diphosphate; all-trans-Octaprenyl diphosphate; 3-Hexaprenyl-4,5-dihydroxybenzoate; 3-Hexaprenyl-4-hydroxy-5-methoxybenzoate; Phytyl diphosphate; 2-Hexaprenyl-6-methoxyphenol; 2-Hexaprenyl-6-methoxy-1,4-benzoquinone; 2-Hexaprenyl-3-methyl-6-methoxy-1,4-benzoquinone; 2-Hexaprenyl-3-methyl-5-hydroxy-6-methoxy-1,4-benzoquinone; 2-Polyprenylphenol; 3-Octaprenyl-4-hydroxybenzoate; 2-Octaprenylphenol; 2-Octaprenyl-6-hydroxyphenol; 2-Octaprenyl-6-methoxyphenol; 2-Octaprenyl-6-methoxy-1,4-benzoquinone; 2-Octaprenyl-3-methyl-6-methoxy-1,4-benzoquinone; 2-Octaprenyl-3-methyl-5-hydroxy-6-methoxy-1,4-benzoquinone; (1R,6R)-6-Hydroxy-2-succinylcyclohexa-2,4-diene-1-carboxylate; 2-Demethylmenaquinone; Menaquinol; all-trans-Polyprenyl diphosphate; 4-Hydroxy-3-polyprenylbenzoate; Vitamin K1 epoxide; Spirodilactone; Geranylhydroquinone; 2-Phytyl-1,4-naphthoquinone; 3-Hexaprenyl-4-hydroxybenzoate; delta-Tocopherol; beta-Tocopherol; alpha-Tocotrienol; beta-Tocotrienol; gamma-Tocotrienol; delta-Tocotrienol; 1,4-Dihydroxy-2-naphthoyl-CoA; 2-Methyl-6-phytylquinol; 2,3-Dimethyl-5-phytylquinol; 2-Succinyl-5-enolpyruvyl-6-hydroxy-3-cyclohexene-1-carboxylate; Plastoquinol-9; Futalosine; Dehypoxanthine futalosine; Cyclic dehypoxanthine futalosine; 1,4-Dihydroxy-6-naphthoate; Shikonin; all-trans-Decaprenyl diphosphate; 2-Polyprenyl-6-hydroxyphenol; 2-Polyprenyl-6-methoxyphenol; 3,4-Dihydroxy-5-polyprenylbenzoate; 3-Methoxy-4-hydroxy-5-polyprenylbenzoate; 2-Polyprenyl-6-methoxy-1,4-benzoquinone; 2-Polyprenyl-3-methyl-6-methoxy-1,4-benzoquinone; 2-Polyprenyl-3-methyl-5-hydroxy-6-methoxy-1,4-benzoquinone; Ubiquinone-6; Ubiquinone-8; 2-Methyl-6-solanyl-1,4-benzoquinol; Geranyl-hydroxybenzoate; 3''-Hydroxy-geranylhydroquinone; Deoxyshikonin; Dihydroechinofuran; Dihydroshikonofuran; 2,3-Epoxymenaquinone; 6-Geranylgeranyl-2-methylbenzene-1,4-diol; 6-Geranylgeranyl-2,3-dimethylbenzene-1,4-diol; 3-[(1-Carboxyvinyl)oxy]benzoate; 6-Amino-6-deoxyfutalosine

The pathway described above: Ubiquinone and other terpenoid-quinone biosynthesis - Chlamydia pneumoniae TW-183
KEGG pathway cpt00130
Class: Metabolism > Metabolism of cofactors and vitamins

Ubiquinone (UQ), also called coenzyme Q, and plastoquinone (PQ) are electron carriers in oxidative phosphorylation and photosynthesis, respectively. The quinoid nucleus of ubiquinone is derived from the shikimate pathway; 4-hydroxybenzoate is directly formed from chorismate in bacteria, while it can be formed from either chorismate or tyrosine in yeast. The following biosynthesis of terpenoid moiety involves reactions of prenylation, decarboxylation, and three hydroxylations alternating with three methylations. The order of these reactions are somewhat different between bacteria and yeast. Phylloquinone (vitamin K1), menaquinone (vitamin K2), and tocopherol (vitamin E) are fat-soluble vitamins. Phylloquinone is a compound present in all photosynthetic plants serving as a cofactor for photosystem I-mediated electron transport. Menaquinone is an obligatory component of the electron-transfer pathway in bacteria.
